Purine and Pyrimidine Biosynthesis in Lysinimicrobium mangrovi NBRC 105856
Subsystem of EMBL GEMs Lysinimicrobium mangrovi NBRC 105856, a genome-scale metabolic model of Lysinimicrobium mangrovi NBRC 105856. It holds 23 reactions and 22 genes.
The model file names no subsystems; reactions are grouped by the subsystem or pathway that their identifiers have in BiGG, VMH, KEGG or MetaCyc, so a group may be only a fragment of its pathway.

reaction | equation | compartment | EC | gene rule | PMID
ADSS: Adenylosuccinate synthase | L-Aspartate + GTP + IMP => N6-(1,2-Dicarboxyethyl)-AMP + GDP + 2 H+ + Phosphate | cytosol | 6.3.4.4 | WP_042215923.1 | -
ADSL1r: Adenylsuccinate lyase | N6-(1,2-Dicarboxyethyl)-AMP <=> AMP + Fumarate | cytosol | 4.3.2.2 | WP_042214688.1 | -
ADSL2r: Adenylosuccinate lyase | (S)-2-[5-Amino-1-(5-phospho-D-ribosyl)imidazole-4-carboxamido]succinate <=> 5-Amino-1-(5-Phospho-D-ribosyl)imidazole-4-carboxamide + Fumarate | cytosol | 4.3.2.2 | WP_042214688.1 | -
AICART: Phosphoribosylaminoimidazolecarboxamide formyltransferase | 10-Formyltetrahydrofolate + 5-Amino-1-(5-Phospho-D-ribosyl)imidazole-4-carboxamide <=> 5-Formamido-1-(5-phospho-D-ribosyl)imidazole-4-carboxamide + 5,6,7,8-Tetrahydrofolate | cytosol | 2.1.2.3 | WP_042216275.1 | -
IMPC: IMP cyclohydrolase | H2O + IMP <=> 5-Formamido-1-(5-phospho-D-ribosyl)imidazole-4-carboxamide | cytosol | 3.5.4.10 | WP_042216275.1 | -
GARFT: Phosphoribosylglycinamide formyltransferase | 10-Formyltetrahydrofolate + N1-(5-Phospho-D-ribosyl)glycinamide <=> N2-Formyl-N1-(5-phospho-D-ribosyl)glycinamide + H+ + 5,6,7,8-Tetrahydrofolate | cytosol | 2.1.2.2 | WP_081953379.1 | -
PRFGS: Phosphoribosylformylglycinamidine synthase | ATP + N2-Formyl-N1-(5-phospho-D-ribosyl)glycinamide + L-Glutamine + H2O => ADP + 2-(Formamido)-N1-(5-phospho-D-ribosyl)acetamidine + L-Glutamate + H+ + Phosphate | cytosol | 6.3.5.3 | WP_042215753.1 and WP_081953319.1 | -
PRAIS: Phosphoribosylaminoimidazole synthase | ATP + 2-(Formamido)-N1-(5-phospho-D-ribosyl)acetamidine => ADP + 5-amino-1-(5-phospho-D-ribosyl)imidazole + 2 H+ + Phosphate | cytosol | 6.3.3.1 | WP_042215776.1 | -
ASPCT: Aspartate carbamoyltransferase | L-Aspartate + Carbamoyl phosphate => N-Carbamoyl-L-aspartate + H+ + Phosphate | cytosol | 2.1.3.2 | WP_042212107.1 | -
DHORTS: Dihydroorotase | (S)-Dihydroorotate + H2O <=> N-Carbamoyl-L-aspartate + H+ | cytosol | 3.5.2.3 | WP_042212109.1 | -
CTPS2: CTP synthase (glutamine) | ATP + L-Glutamine + H2O + UTP => ADP + CTP + L-Glutamate + 2 H+ + Phosphate | cytosol | 6.3.4.2 | WP_042215602.1 | -
DHORD2: Dihydoorotic acid dehydrogenase (quinone8) | (S)-Dihydroorotate + Ubiquinone-8 => Orotate + Ubiquinol-8 | cytosol | - | WP_042211892.1 | -
ORPT: Orotate phosphoribosyltransferase | Orotidine 5'-phosphate + Diphosphate <=> Orotate + 5-Phospho-alpha-D-ribose 1-diphosphate | cytosol | 2.4.2.10 | WP_042215685.1 | -
GLUPRT: Glutamine phosphoribosyldiphosphate amidotransferase | L-Glutamine + H2O + 5-Phospho-alpha-D-ribose 1-diphosphate => L-Glutamate + Diphosphate + 5-Phospho-beta-D-ribosylamine | cytosol | 2.4.2.14 | WP_042214414.1 or WP_081953350.1 | -
PRAGSr: Phosphoribosylglycinamide synthase | ATP + Glycine + 5-Phospho-beta-D-ribosylamine <=> ADP + N1-(5-Phospho-D-ribosyl)glycinamide + H+ + Phosphate | cytosol | 6.3.4.13 | WP_042215706.1 | -
GART: GAR transformylase-T | ATP + Formate + N1-(5-Phospho-D-ribosyl)glycinamide => ADP + N2-Formyl-N1-(5-phospho-D-ribosyl)glycinamide + H+ + Phosphate | cytosol | 2.1.2.- | WP_042215694.1 | -
DHORD5: Dihydroorotic acid (menaquinone-8) | (S)-Dihydroorotate + Menaquinone 8 => Menaquinol 8 + Orotate | cytosol | - | WP_042211892.1 | -
DHORDi: Dihydoorotic acid dehydrogenase  irreversible | (S)-Dihydroorotate + O2 => Hydrogen peroxide + Orotate | cytosol | 1.3.99.11 | WP_042212229.1 | -
IMPD: IMP dehydrogenase | H2O + IMP + NAD+ => H+ + NADH + Xanthosine 5'-phosphate | cytosol | 1.1.1.205 | WP_042213076.1 | -
GMPS: GMP synthase | ATP + Ammonium + Xanthosine 5'-phosphate => AMP + GMP + 2 H+ + Diphosphate | cytosol | 6.3.5.2 | WP_042213064.1 | -
GMPS2: GMP synthase | ATP + L-Glutamine + H2O + Xanthosine 5'-phosphate => AMP + L-Glutamate + GMP + 2 H+ + Diphosphate | cytosol | 6.3.5.2 | WP_042213064.1 or WP_081953147.1 | -
OMPDC: Orotidine-5'-phosphate decarboxylase | H+ + Orotidine 5'-phosphate => CO2 + UMP | cytosol | 4.1.1.23 | WP_042212114.1 | -
PRASCSi: Phosphoribosylaminoimidazolesuccinocarboxamide synthase | 5-amino-1-(5-phospho-D-ribosyl)imidazole-4-carboxylate + L-Aspartate + ATP => (S)-2-[5-Amino-1-(5-phospho-D-ribosyl)imidazole-4-carboxamido]succinate + ADP + H+ + Phosphate | cytosol | 6.3.2.6 | WP_042215708.1 | -